A KEGG organism pathway
Organism: Deinococcus puniceus (Prokaryotes > Bacteria > Deinococcota > Deinococcus)
Derived from the reference map by orthology, which does not show that the pathway is active here.

## Reactions
- D-Mannose 1-phosphate <=> NDP-D-mannose (R11429). Catalysed by NDP-mannose synthase: SU48_07675.
- NDP-2-amino-4-oxo-2,6-dideoxy-D-galactose <=> NDP-2-amino-2,6-dideoxy-D-galactose (R11433). Catalysed by NDP-hexose 4-ketoreductase: SU48_07670.

The pathway described above: Biosynthesis of enediyne antibiotics - Deinococcus puniceus
KEGG pathway dpu01059
Class: Metabolism > Metabolism of terpenoids and polyketides
